Organism: Dioscorea dumetorum
Source: MapMan bin assignment (PLAZA 5.0)

Genes assigned to this bin (3):
- DDU525G0011
- DDU743G0142
- DDU775G0027

MapMan bin: Protein biosynthesis > ribosome biogenesis > large ribosomal subunit (LSU) > LSU proteome > component RPP0
Identifier: 17.1.2.1.45
Parent bin: Protein biosynthesis > ribosome biogenesis > large ribosomal subunit (LSU) > LSU proteome
